Organism: Nonomuraea polychroma. Proteins placed by automatic annotation (unreviewed entries).

Sub-pathway: alpha-ribazole from 5,6-dimethylbenzimidazole
Step 1 of 2: nicotinate-nucleotide--dimethylbenzimidazole phosphoribosyltransferase (EC 2.4.2.21). Genes: cobT (EDD27_6359, A0A438MDQ4)
  5,6-dimethylbenzimidazole + nicotinate beta-D-ribonucleotide = alpha-ribazole 5'-phosphate + nicotinate + H(+) [RHEA:11196]

Pathway: alpha-ribazole biosynthesis (nucleoside biosynthesis) in Nonomuraea polychroma.
